Organism: Pseudomonas sihuiensis. Proteins placed by automatic annotation (unreviewed entries).

Member. Genes: SAMN05216363_2320 (A0A1H2LWX9)
  apo-[peptidyl-carrier protein] + CoA = holo-[peptidyl-carrier protein] + adenosine 3',5'-bisphosphate + H(+) [RHEA:46228]
  apo-[aryl-carrier protein] + CoA = holo-[aryl-carrier protein] + adenosine 3',5'-bisphosphate + H(+) [RHEA:48404]

Pathway: enterobactin biosynthesis (siderophore biosynthesis) in Pseudomonas sihuiensis.
